Lipoprotein biosynthesis (diacylglyceryl transfer) in Actinokineospora iranica

Class: Protein modification. Proteins placed by automatic annotation (unreviewed entries).

Member: phosphatidylglycerol--prolipoprotein diacylglyceryl transferase (EC 2.5.1.145). Genes: lgt (SAMN05216174_101814, A0A1G6KBI6)
  L-cysteinyl-[prolipoprotein] + a 1,2-diacyl-sn-glycero-3-phospho-(1'-sn-glycerol) = an S-1,2-diacyl-sn-glyceryl-L-cysteinyl-[prolipoprotein] + sn-glycerol 1-phosphate + H(+) [RHEA:56712]
